EMBL GEMs Bartonella washoensis Sb944nv: Folate Metabolism
Organism: Bartonella washoensis Sb944nv
10 reactions and 5 genes.
The model file names no subsystems; reactions are grouped by the subsystem or pathway that their identifiers have in BiGG, VMH, KEGG or MetaCyc, so a group may be only a fragment of its pathway.

1. Folate reductase, EC 1.5.1.3
   Nicotinamide adenine dinucleotide phosphate - reduced + Folate → 7,8-Dihydrofolate + Nicotinamide adenine dinucleotide phosphate  (cytosol)
   Genes: WP_006923903.1

2. Formimidoyltransferase cyclodeaminase reversible, EC 4.3.1.4
   2 H+ + 5forthf c → 5,10-Methenyltetrahydrofolate + Ammonium  (cytosol)

3. Methenyltetrahydrofolate cyclohydrolase, EC 3.5.4.9
   H2O + 5,10-Methenyltetrahydrofolate ⇌ 10-Formyltetrahydrofolate + H+  (cytosol)
   Genes: WP_006922968.1 or WP_006923822.1

4. Methylenetetrahydrofolate dehydrogenase (NADP), EC 1.5.1.5
   5,10-Methylenetetrahydrofolate + Nicotinamide adenine dinucleotide phosphate ⇌ 5,10-Methenyltetrahydrofolate + Nicotinamide adenine dinucleotide phosphate - reduced  (cytosol)
   Genes: WP_006922968.1

5. Tetrahydrofolate aminomethyltransferase, EC 2.1.2.10
   H2O + 5,10-Methenyltetrahydrofolate → 5-Formyltetrahydrofolate + H+  (cytosol)
   Genes: WP_006923315.1

6. Aminomethyltransferase, EC 2.1.2.10
   5-Formyltetrahydrofolate + H+ → H2O + 5,10-Methenyltetrahydrofolate  (cytosol)
   Genes: WP_006923373.1

7. 5 formethyltetrahydrofolate cyclo ligase, EC 6.3.3.2
   5-Formyltetrahydrofolate + ATP → ADP + 5,10-Methenyltetrahydrofolate + Phosphate  (cytosol)
   Genes: WP_006923373.1

8. Glycolaldehyde dehydrogenase, EC 1.2.1.21
   Glycolaldehyde + H2O + Nicotinamide adenine dinucleotide → Glycolate + 2 H+ + Nicotinamide adenine dinucleotide - reduced  (cytosol)

9. Formimidoyltransferase cyclodeaminase, EC 4.3.1.4
   L-Glutamate + 5forthf c ⇌ H+ + 5,6,7,8-Tetrahydrofolate + N-Formimidoyl-L-glutamate  (cytosol)

10. Formate-tetrahydrofolate ligase, EC 6.3.4.3
   ATP + Formate + 5,6,7,8-Tetrahydrofolate → 10-Formyltetrahydrofolate + ADP + Phosphate  (cytosol)
   Genes: WP_006923822.1